Lipid metabolism > glycerolipid metabolism > triacylglycerol biosynthesis
Cucumis sativus, MapMan bin assignment (MapMan store resource 536)

Identifier: 5.2.3
Parent bin: Lipid metabolism > glycerolipid metabolism
Child terms with annotated genes: Lipid metabolism > glycerolipid metabolism > triacylglycerol biosynthesis > acyl-CoA:diacylglycerol acyltransferase activities (4); Lipid metabolism > glycerolipid metabolism > triacylglycerol biosynthesis > phospholipid:diacylglycerol acyltransferase activities (2)

Lipid metabolism > glycerolipid metabolism > triacylglycerol biosynthesis > acyl-CoA:diacylglycerol acyltransferase activities (4):
- csav3_2g001380
- csav3_3g000090
- csav3_3g015560
- csav3_ung149160

Lipid metabolism > glycerolipid metabolism > triacylglycerol biosynthesis > phospholipid:diacylglycerol acyltransferase activities (2):
csav3_6g014580 csav3_7g034580
